Protein export - Pseudomonas cannabina pv. alisalensis
KEGG pathway pcab03060
Organism: Pseudomonas cannabina pv. alisalensis (Prokaryotes > Bacteria > other Gammaproteobacteria > Pseudomonas)
The steps and any description are KEGG's general ones. This genome's genes are matched to them by orthology.
Class: Genetic Information Processing > Folding, sorting and degradation

The protein export is the active transport of proteins from the cytoplasm to the exterior of the cell, or to the periplasmic compartment in Gram-negative bacteria. The sec dependent pathway is the general protein export system that transports newly synthesized proteins into or across the cell membrane. The translocation channel is formed from a conserved trimeric membrane protein complex, called the Sec61/SecY complex. The twin-arginine translocation (Tat) pathway is another protein transport system that transports folded proteins in bacteria, archaea, and chloroplasts. Many Tat systems comprise three functionally different membrane proteins, TatA, TatB, and TatC, but TatA and TatE seem to have overlapping functions, with TatA having by far the more important role.

Genes:
* secY (JGS08_02450): preprotein translocase subunit SecY [K03076]
* secE (JGS08_02285): preprotein translocase subunit SecE [K03073]
* secG (JGS08_21895): preprotein translocase subunit SecG [K03075]
* secD (JGS08_18665): protein translocase subunit SecD [K03072]
* secF (JGS08_18660): protein translocase subunit SecF [K03074]
* yajC (JGS08_18670): preprotein translocase subunit YajC [K03210]
* yidC (JGS08_26795): membrane protein insertase YidC [K03217]
* secA (JGS08_21435): preprotein translocase subunit SecA [K03070; EC 7.4.2.8]
* secB (JGS08_25050): protein-export chaperone SecB [K03071]
* ffh (JGS08_07330): signal recognition particle protein [K03106; EC 3.6.5.4]
* ffs (JGS08_09845): signal recognition particle sRNA small type [K01983]
* ftsY (JGS08_01125): signal recognition particle-docking protein FtsY [K03110]
* JGS08_24215: twin-arginine translocase TatA/TatE family subunit [K03116]
* tatB (JGS08_24220): Sec-independent protein translocase subunit TatB [K03117]
* tatC (JGS08_24225): twin-arginine translocase subunit TatC [K03118]
* lepB (JGS08_20440): signal peptidase I [K03100; EC 3.4.21.89]
* lspA (JGS08_03780): signal peptidase II [K03101; EC 3.4.23.36]
